# Vesicle trafficking > post-Golgi trafficking > coat protein recruiting

Organism: Carica papaya
Source: MapMan bin assignment (PLAZA 5.0)

Vesicle trafficking > post-Golgi trafficking > coat protein recruiting > ARF-GTPase (7):
- Cpa.g.c29397
- Cpa.g.sc106.83
- Cpa.g.sc26.177
- Cpa.g.sc44.137
- Cpa.g.sc55.94
- Cpa.g.sc75.3
- Cpa.g.sc932.3

Vesicle trafficking > post-Golgi trafficking > coat protein recruiting > ARF-GTPase guanyl-nucleotide exchange (7):
Cpa.g.sc23.116, Cpa.g.sc18.121, Cpa.g.sc82.34, Cpa.g.sc1.65, Cpa.g.c40566, Cpa.g.sc14.120, Cpa.g.sc14.121

Vesicle trafficking > post-Golgi trafficking > coat protein recruiting > ARF-GTPase activation (9):
Cpa.g.sc11.174 Cpa.g.sc13.160 Cpa.g.sc13.161 Cpa.g.sc2.56 Cpa.g.sc2.57 Cpa.g.sc223.8 Cpa.g.sc27.110 Cpa.g.sc38.90 Cpa.g.sc80.112

Identifier: 22.3.2
Parent bin: Vesicle trafficking > post-Golgi trafficking
Child terms with annotated genes: Vesicle trafficking > post-Golgi trafficking > coat protein recruiting > ARF-GTPase (7); Vesicle trafficking > post-Golgi trafficking > coat protein recruiting > ARF-GTPase guanyl-nucleotide exchange (7); Vesicle trafficking > post-Golgi trafficking > coat protein recruiting > ARF-GTPase activation (9)
